# ABC transporters - Solanum pennellii
KEGG pathway spen02010
Organism: Solanum pennellii (Eukaryotes > Plants > Eudicots > Nightshade family)
Projected from a reference pathway through KEGG orthologs, so not all of it need apply to this organism.
Class: Environmental Information Processing > Membrane transport

[Genes]
  107017742: ABC transporter A family member 1 [K05643]
  107014364: ABC transporter B family member 28 isoform X1 [K05657]
  107002942: ABC transporter B family member 21-like isoform X2 [K05658; EC 7.6.2.2]
  107004139: ABC transporter B family member 5-like [K05658; EC 7.6.2.2]
  107005770: ABC transporter B family member 11-like [K05658; EC 7.6.2.2]
  107005880: ABC transporter B family member 11-like [K05658; EC 7.6.2.2]
  107006452: LOW QUALITY PROTEIN: ABC transporter B family member 15-like [K05658; EC 7.6.2.2]
  107008870: ABC transporter B family member 9-like isoform X1 [K05658; EC 7.6.2.2]
  107010693: LOW QUALITY PROTEIN: ABC transporter B family member 9-like [K05658; EC 7.6.2.2]
  107011115: ABC transporter B family member 19 [K05658; EC 7.6.2.2]
  107011151: ABC transporter B family member 15-like [K05658; EC 7.6.2.2]
  107012397: putative ABC transporter B family member 8 [K05658; EC 7.6.2.2]
  107013956: ABC transporter B family member 19-like [K05658; EC 7.6.2.2]
  107014764: ABC transporter B family member 9-like isoform X1 [K05658; EC 7.6.2.2]
  107017763: ABC transporter B family member 6-like [K05658; EC 7.6.2.2]
  107018961: ABC transporter B family member 15-like [K05658; EC 7.6.2.2]
  107022473: ABC transporter B family member 19-like [K05658; EC 7.6.2.2]
  107023131: ABC transporter B family member 21-like [K05658; EC 7.6.2.2]
  107023132: ABC transporter B family member 21-like [K05658; EC 7.6.2.2]
  107025710: LOW QUALITY PROTEIN: ABC transporter B family member 15-like [K05658; EC 7.6.2.2]
  107028785: ABC transporter B family member 2-like [K05658; EC 7.6.2.2]
  107031120: ABC transporter B family member 1 [K05658; EC 7.6.2.2]
  114077977: putative multidrug resistance protein [K05658; EC 7.6.2.2]
  107031279: ABC transporter B family member 25, mitochondrial [K05662]
  107014548: ABC transporter C family member 13 isoform X1 [K05674]
  107017707: ABC transporter D family member 1 [K25819; EC 7.6.2.4]
  107003474: ABC transporter G family member 15-like [K05681]
  107004225: ABC transporter G family member 11-like [K05681]
  107004708: ABC transporter G family member 15-like [K05681]
  107005152: ABC transporter G family member 25 [K05681]
  107005966: LOW QUALITY PROTEIN: ABC transporter G family member 9-like [K05681]
  107005967: ABC transporter G family member 9-like [K05681]
  107005982: ABC transporter G family member 22-like isoform X1 [K05681]
  107008387: ABC transporter G family member 11-like [K05681]
  107008388: ABC transporter G family member 11-like [K05681]
  107008389: ABC transporter G family member 11-like [K05681]
  107012273: ABC transporter G family member 18-like [K05681]
  107012899: ABC transporter G family member 4 [K05681]
  107013869: ABC transporter G family member 23 [K05681]
  107014804: ABC transporter G family member 11-like [K05681]
  107015851: ABC transporter G family member 6-like [K05681]
  107016106: ABC transporter G family member 21 [K05681]
  107017218: ABC transporter G family member 22-like [K05681]
  107018984: ABC transporter G family member 6 [K05681]
  107019111: ABC transporter G family member 11-like [K05681]
  107020371: ABC transporter G family member 7 isoform X1 [K05681]
  107020687: ABC transporter G family member 11-like [K05681]
  107020733: ABC transporter G family member 5 [K05681]
  107025555: ABC transporter G family member 9-like [K05681]
  107025618: ABC transporter G family member 26 [K05681]
  107025705: ABC transporter G family member 10-like [K05681]
  107026477: ABC transporter G family member 10 [K05681]
  107027185: ABC transporter G family member 14-like [K05681]
  107029114: ABC transporter G family member 14 [K05681]
  107030499: ABC transporter G family member 17-like [K05681]
  107030620: ABC transporter G family member 20-like [K05681]
  107003349: pleiotropic drug resistance protein 2 [K08711]
  107004099: pleiotropic drug resistance protein 2 isoform X1 [K08711]
  107004105: pleiotropic drug resistance protein 2-like [K08711]
  107004109: pleiotropic drug resistance protein 2-like isoform X1 [K08711]
  107005455: pleiotropic drug resistance protein 1-like isoform X2 [K08711]
  107005750: pleiotropic drug resistance protein 1-like [K08711]
  107007098: LOW QUALITY PROTEIN: pleiotropic drug resistance protein 1-like [K08711]
  107007100: pleiotropic drug resistance protein 1-like isoform X1 [K08711]
  107009530: ABC transporter G family member 31-like [K08711]
  107012658: pleiotropic drug resistance protein 3 [K08711]
  107015059: ABC transporter G family member 36-like [K08711]
  107020404: ABC transporter G family member 32 [K08711]
  107020492: pleiotropic drug resistance protein 1-like [K08711]
  107020493: pleiotropic drug resistance protein 1-like [K08711]
  107020494: pleiotropic drug resistance protein 1-like isoform X1 [K08711]
  107020633: pleiotropic drug resistance protein 2-like [K08711]
  107021828: ABC transporter G family member 31-like [K08711]
  107023286: ABC transporter G family member 32-like isoform X1 [K08711]
  107027021: pleiotropic drug resistance protein 1-like [K08711]
  107027130: pleiotropic drug resistance protein 1-like [K08711]
  107029669: pleiotropic drug resistance protein 1 [K08711]
  107031316: pleiotropic drug resistance protein 1 [K08711]
